Pathway: Butanoate metabolism - Corynebacterium epidermidicanis
KEGG pathway cei00650
Organism: Corynebacterium epidermidicanis (Prokaryotes > Bacteria > Actinomycetota > Corynebacterium)
Genes are placed on KEGG's reference pathway by orthology. The organism may not use every step.
Class: Metabolism > Carbohydrate metabolism

Reactions
Acetyl-CoA <=> Acetoacetyl-CoA. 2 Acetyl-CoA <=> CoA + Acetoacetyl-CoA (R00238, EC 2.3.1.9). Catalysed by acetyl-CoA C-acetyltransferase: CEPID_11450.
Succinate semialdehyde => Succinate. Succinate semialdehyde + NAD+ + H2O <=> Succinate + NADH + H+ (R00713, EC 1.2.1.16). Catalysed by succinate-semialdehyde dehydrogenase / glutarate-semialdehyde dehydrogenase: gabD2 (CEPID_12430), gabD (CEPID_11870).
Succinate semialdehyde => Succinate. Succinate semialdehyde + NADP+ + H2O <=> Succinate + NADPH + H+ (R00714, EC 1.2.1.16, 1.2.1.79). Catalysed by succinate-semialdehyde dehydrogenase / glutarate-semialdehyde dehydrogenase: gabD2, gabD.
Acetoacetate <=> Acetoacetyl-CoA. Succinyl-CoA + Acetoacetate <=> Succinate + Acetoacetyl-CoA (R00410, EC 2.8.3.5). Catalysed by 3-oxoacid CoA-transferase subunit A: lpsI (CEPID_03935); 3-oxoacid CoA-transferase subunit B: lpsJ (CEPID_03940).
Succinate <=> Fumarate. Quinone + Succinate <=> Hydroquinone + Fumarate (R02164, EC 1.3.5.1). Catalysed by succinate dehydrogenase flavoprotein subunit: sdhA (CEPID_11225); succinate dehydrogenase iron-sulfur subunit: CEPID_11220; succinate dehydrogenase cytochrome b subunit: sdhC (CEPID_11230).
Pyruvate => Acetyl-CoA. Acetyl-CoA + Formate <=> CoA + Pyruvate (R00212, EC 2.3.1.54). Catalysed by formate C-acetyltransferase: pflB (CEPID_06205).
Pyruvate => (S)-2-Acetolactate. (S)-2-Acetolactate + CO2 <=> 2 Pyruvate (R00226, EC 2.2.1.6). Catalysed by acetolactate synthase I/II/III large subunit: ilvB (CEPID_05410); acetolactate synthase I/III small subunit: ilvH (CEPID_05415).
Crotonoyl-CoA <=> (S)-3-Hydroxybutanoyl-CoA. (S)-3-Hydroxybutanoyl-CoA <=> Crotonoyl-CoA + H2O (R03026, EC 4.2.1.150, 4.2.1.17). Catalysed by enoyl-CoA hydratase: echA8 (CEPID_11440); short-chain-enoyl-CoA hydratase: paaF (CEPID_12225).
(S)-3-Hydroxybutanoyl-CoA <=> Acetoacetyl-CoA. (S)-3-Hydroxybutanoyl-CoA + NADP+ <=> Acetoacetyl-CoA + NADPH + H+ (R01976, EC 1.1.1.157). Catalysed by 3-hydroxybutyryl-CoA dehydrogenase: CEPID_12230.
Succinyl-CoA <=> Succinate. Succinyl-CoA + Acetate <=> Acetyl-CoA + Succinate (R10343, EC 2.8.3.18). Catalysed by succinyl-CoA:acetate CoA-transferase: cat1 (CEPID_10335).
